CTP biosynthesis via de novo pathway in Gracilibacillus halophilus YIM-C55.5

Class: Pyrimidine metabolism. Proteins placed by automatic annotation (unreviewed entries).

Sub-pathway: UDP from UMP (UMPK route)
Step 1 of 1: UMP kinase (EC 2.7.4.22). Genes: pyrH (J416_00639, N4WQ00)
  UMP + ATP = UDP + ADP [RHEA:24400]

Sub-pathway: CTP from UDP
Step 2 of 2: CTP synthase (glutamine hydrolyzing) (EC 6.3.4.2). Genes: pyrG (J416_13681, N4WN09)
  UTP + L-glutamine + ATP + H2O = CTP + L-glutamate + ADP + phosphate + 2 H(+) [RHEA:26426]
  UTP + NH4(+) + ATP = CTP + ADP + phosphate + 2 H(+) [RHEA:16597]
  L-glutamine + H2O = L-glutamate + NH4(+) [RHEA:15889]
